RNA degradation - Lysinibacillus capsici
KEGG pathway lcap03018
Organism: Lysinibacillus capsici (Prokaryotes > Bacteria > Bacilli > Lysinibacillus)
The steps and any description are KEGG's general ones. This genome's genes are matched to them by orthology.
Class: Genetic Information Processing > Folding, sorting and degradation

Genes
- eno (ICJ70_05090): phosphopyruvate hydratase [K01689; EC 4.2.1.11]
- pnp (ICJ70_18990): polyribonucleotide nucleotidyltransferase [K00962; EC 2.7.7.8]
- rnr (ICJ70_05150): ribonuclease R [K12573; EC 3.1.13.1]
- ICJ70_03125: DEAD/DEAH box helicase [K05592; EC 5.6.2.7]
- recQ (ICJ70_12705): DNA helicase RecQ [K03654; EC 5.6.2.4]
- ICJ70_17470: ATP-dependent DNA helicase RecQ [K03654; EC 5.6.2.4]
- rho (ICJ70_21560): transcription termination factor Rho [K03628]
- rny (ICJ70_18855): ribonuclease Y [K18682; EC 3.1.-.-]
- ICJ70_04040: ribonuclease J [K12574; EC 3.1.-.-]
- ICJ70_18935: ribonuclease J [K12574; EC 3.1.-.-]
- ICJ70_20195: ribonuclease J [K12574; EC 3.1.-.-]
- pfkA (ICJ70_07035): 6-phosphofructokinase [K00850; EC 2.7.1.11]
- dnaK (ICJ70_08690): molecular chaperone DnaK [K04043]
- groL (ICJ70_03415): chaperonin GroEL [K04077; EC 5.6.1.7]
- hfq (ICJ70_18615): RNA chaperone Hfq [K03666]
- ICJ70_20425: RNA degradosome polyphosphate kinase [K00937; EC 2.7.4.1]
